Pentose phosphate pathway in Methylovirgula ligni BW863

Genome GCF_004135935.1 (Alphaproteobacteria); 4 of 8 orthologous groups present.

- Rpe, Ribulose-5-phosphate 3-epimerase (COG0036; EC 5.1.3.1): CWB41_RS00465 (WP_115835923.1, 226 aa)
  D-ribulose 5-phosphate = D-xylulose 5-phosphate
- RpiA, Ribose 5-phosphate isomerase A (COG0120; EC 5.3.1.6): CWB41_RS00780 (WP_115835866.1, 234 aa)
  aldehydo-D-ribose 5-phosphate = D-ribulose 5-phosphate
- TktA, Transketolase (COG0021; EC 2.2.1.1): CWB41_RS03520 (WP_115837410.1, 668 aa)
  D-sedoheptulose 7-phosphate + D-glyceraldehyde 3-phosphate = aldehydo-D-ribose 5-phosphate + D-xylulose 5-phosphate
- TalB, Transaldolase (COG0176; EC 2.2.1.2): CWB41_RS05215 (WP_115835259.1, 318 aa)
  D-sedoheptulose 7-phosphate + D-glyceraldehyde 3-phosphate = D-erythrose 4-phosphate + beta-D-fructose 6-phosphate
Not found in this genome: Zwf (COG0364), Pgl (COG0363), Gnd (COG0362), RpiB (COG0698)
